Organism: Microbacterium schleiferi. Proteins placed by automatic annotation (unreviewed entries).

Sub-pathway: CDP-diacylglycerol from sn-glycerol 3-phosphate
Step 3 of 3: phosphatidate cytidylyltransferase (EC 2.7.7.41). Genes: IT882_09030 (A0A7S8N0I2)
  a 1,2-diacyl-sn-glycero-3-phosphate + CTP + H(+) = a CDP-1,2-diacyl-sn-glycerol + diphosphate [RHEA:16229]

Pathway: CDP-diacylglycerol biosynthesis (phospholipid metabolism) in Microbacterium schleiferi.
